L-asparagine biosynthesis in Secundilactobacillus odoratitofui DSM 19909 = JCM 15043

Class: Amino-acid biosynthesis. Proteins placed by automatic annotation (unreviewed entries).

Sub-pathway: L-asparagine from L-aspartate (ammonia route)
Step 1 of 1: aspartate--ammonia ligase (EC 6.3.1.1). Genes: asnA (FD04_GL000295, A0A0R1LY60)
  L-aspartate + NH4(+) + ATP = L-asparagine + AMP + diphosphate + H(+) [RHEA:11372]
